CDP-diacylglycerol biosynthesis I

Organism: Zostera marina
Source: ZmarinaCyc enzyme list, placed on PMN pathways by enzyme name (computationally predicted pathway/genome database)

Identifier: PWY-5667
Synonyms: CDP-diacylglycerol biosynthesis
Pathway class: CDP-diacylglycerol Biosynthesis
Part of: phosphatidylglycerol biosynthesis II (non-plastidic)
Linked pathways: glycerone phosphate -> glycolysis I (from glucose 6-phosphate); a CDP-diacylglycerol -> cardiolipin biosynthesis I -> phosphatidylserine and phosphatidylethanolamine biosynthesis I
Evidence in the reference record: experimental

Summary (from the reference record of this pathway):
Phospholipids are important membrane components. Most of the phospholipids belong to the category of phosphoglycerides. The simplest phosphoglycerides, which are known as phosphatidates, are composed of a glycerol molecule attached to two fatty acids and one phosphate group. The carboxyl group of each fatty acid is esterified to the hydroxyl groups on carbon-1 and carbon-2 of the glycerol molecule, while the phosphate group is attached to carbon-3 by an ester link. Phosphatidates are precursors for many phosphoglycerides found in animals, plants and yeast, including a phosphatidylinositol, a phosphatidylserine, a phosphatidylethanolamine, and a cardiolipin. As part of the synthesis of these phosphoglycerides, either the phosphatidate or the modifying compound need to be activated by CTP. In some cases, the modifying compound is activated, as in the case of choline and ethanolamine, which form CDP-choline and CDP-ethanolamine, respectively. However, in the case of other compounds, such as L-serine and myo-inositol, the phosphatidate is activated first, forming a CDP-diacylglycerol, which then reacts with the modifying compound to form the phosphoglyceride. In plants, this pathway is found in the cytosol. A variant pathway, CDP-diacylglycerol biosynthesis II operates in the plastid and provides the primary source of phosphatidyl glycerol in the plastids. More information can be found in superpathway of phospholipid biosynthesis II (plants).

Reactions in order:
1. glycerone phosphate + NAD(P)H + H+ => sn-glycerol 3-phosphate + NAD(P)+ (EC 1.1.1.94; GLYC3PDEHYDROGBIOSYN-RXN)
   no enzyme is linked to this step in the database
2. an acyl-CoA + sn-glycerol 3-phosphate => a 2-lysophosphatidate + coenzyme A (EC 2.3.1.15; RXN-1381)
   enzyme: acyl-CoA:sn-glycerol-3-phosphate 1-O-acyltransferase, encoded by Zosma02g02700, Zosma05g06420, Zosma01g11150, Zosma03g20600, Zosma03g34980, Zosma02g21020, Zosma01g24250, Zosma01g40870, Zosma01g25460, Zosma02g00290
3. an acyl-CoA + a 2-lysophosphatidate => a phosphatidate + coenzyme A (EC 2.3.1.51; RXN-1623)
   enzyme: acyl-CoA:1-acyl-sn-glycerol-3-phosphate 2-O-acyltransferase, encoded by Zosma04g02000, Zosma03g21470, Zosma05g27920, Zosma05g29070, Zosma03g29720
4. CTP + a phosphatidate + H+ => a CDP-diacylglycerol + diphosphate (EC 2.7.7.41; CDPDIGLYSYN-RXN)
   enzyme: CTP:phosphatidate cytidyltransferase, encoded by Zosma01g30550, Zosma04g06630, Zosma06g20020

Genes (18): Zosma02g02700, Zosma05g06420, Zosma01g11150, Zosma03g20600, Zosma03g34980, Zosma02g21020, Zosma01g24250, Zosma01g40870, Zosma01g25460, Zosma02g00290, Zosma04g02000, Zosma03g21470, Zosma05g27920, Zosma05g29070, Zosma03g29720, Zosma01g30550, Zosma04g06630, Zosma06g20020
